AMP biosynthesis via salvage pathway in Pitta sordida

Class: Purine metabolism. Proteins placed by automatic annotation (unreviewed entries).

Sub-pathway: AMP from adenine
Step 1 of 1: adenine phosphoribosyltransferase (EC 2.4.2.7). Genes: Aprt (PITSOR_R10592, A0A851FUQ2)
  AMP + diphosphate = 5-phospho-alpha-D-ribose 1-diphosphate + adenine [RHEA:16609]

Sub-pathway: AMP from adenosine
Step 1 of 1: adenosine kinase (EC 2.7.1.20). Genes: Adk (PITSOR_R15612, A0A851FPI2)
  adenosine + ATP = AMP + ADP + H(+) [RHEA:20824]
